DNA damage response > nucleotide excision repair (NER) > multi-functional TFIIh complex > core module > subunit TFB4
Cucumis sativus L., MapMan bin assignment (PLAZA 5.0)

Identifier: 14.6.3.2.6
Parent bin: DNA damage response > nucleotide excision repair (NER) > multi-functional TFIIh complex > core module

Genes assigned to this bin (1):
- CsaV3_2G009350
